Organism: Homo sapiens
Evidence: text mining, prediction, high-throughput screens or automatic expansion of pathway diagrams; not curated as such by hand

Text-mined or predicted regulation:
Transcription factors without a cited paper, each regulates transcription of [this gene product]: EGR1, ESR1, ZNF263 [PAZAR, DoRothEA confidence D]; NR1H2 [ReMap, DoRothEA confidence D]; TFAP2C [JASPAR, PAZAR, DoRothEA confidence C]

Intercellular roles and location: intracellular

Target: CAPN12
Identifier: Q6ZSI9
Protein name: Calpain-12